Protein modification > glycosylation > N-linked glycosylation > dolichol-phosphate biosynthesis > polyprenol reductase (PPRD)
Oropetium thomaeum, MapMan bin assignment (PLAZA 5.0)

Identifier: 18.1.1.1.1
Parent bin: Protein modification > glycosylation > N-linked glycosylation > dolichol-phosphate biosynthesis

Genes assigned to this bin (3):
- Ot_Chr6_g01448
- Ot_Chr5_gn35890
- Ot_Chr5_gn36297
